Pathway: Peroxisome - Chloroflexus aurantiacus
KEGG pathway cau04146
Organism: Chloroflexus aurantiacus (Prokaryotes > Bacteria > Chloroflexota > Chloroflexus)
Projected from a reference pathway through KEGG orthologs, so not all of it need apply to this organism.
Class: Cellular Processes > Transport and catabolism

[Genes]
  Caur_0585: L-carnitine dehydratase/bile acid-inducible protein F [K01796; EC 5.1.99.4]
  Caur_0673: AMP-dependent synthetase and ligase [K01897; EC 6.2.1.3]
  Caur_1072: AMP-dependent synthetase and ligase [K01897; EC 6.2.1.3]
  Caur_1085: AMP-dependent synthetase and ligase [K01897; EC 6.2.1.3]
  Caur_0880: mevalonate kinase [K00869; EC 2.7.1.36]
  Caur_2895: isocitrate dehydrogenase, NADP-dependent [K00031; EC 1.1.1.42]
  Caur_0371: pyruvate carboxyltransferase [K01640; EC 4.1.3.4]
  Caur_1176: Superoxide dismutase [K04564; EC 1.15.1.1]
